EMBL GEMs Bartonella ancashensis 20 00: Purine and Pyrimidine Biosynthesis
Organism: Bartonella ancashensis 20 00
26 reactions and 21 genes.
The model file names no subsystems; reactions are grouped by the subsystem or pathway that their identifiers have in BiGG, VMH, KEGG or MetaCyc, so a group may be only a fragment of its pathway.

- L-Aspartate + GTP + IMP -> N6-(1,2-Dicarboxyethyl)-AMP + GDP + 2 H+ + Phosphate in the cytosol. Adenylosuccinate synthase (EC 6.3.4.4), encoded by WP_053943560.1.
- N6-(1,2-Dicarboxyethyl)-AMP <-> AMP + Fumarate in the cytosol. Adenylsuccinate lyase (EC 4.3.2.2), encoded by WP_053944247.1.
- (S)-2-[5-Amino-1-(5-phospho-D-ribosyl)imidazole-4-carboxamido]succinate <-> 5-Amino-1-(5-Phospho-D-ribosyl)imidazole-4-carboxamide + Fumarate in the cytosol. Adenylosuccinate lyase (EC 4.3.2.2), encoded by WP_053944247.1.
- 10-Formyltetrahydrofolate + 5-Amino-1-(5-Phospho-D-ribosyl)imidazole-4-carboxamide <-> 5-Formamido-1-(5-phospho-D-ribosyl)imidazole-4-carboxamide + 5,6,7,8-Tetrahydrofolate in the cytosol. Phosphoribosylaminoimidazolecarboxamide formyltransferase (EC 2.1.2.3), encoded by WP_053943823.1.
- H2O + IMP <-> 5-Formamido-1-(5-phospho-D-ribosyl)imidazole-4-carboxamide in the cytosol. IMP cyclohydrolase (EC 3.5.4.10), encoded by WP_053943823.1.
- 10-Formyltetrahydrofolate + N1-(5-Phospho-D-ribosyl)glycinamide <-> N2-Formyl-N1-(5-phospho-D-ribosyl)glycinamide + H+ + 5,6,7,8-Tetrahydrofolate in the cytosol. Phosphoribosylglycinamide formyltransferase (EC 2.1.2.2), encoded by WP_053944326.1.
- ATP + N2-Formyl-N1-(5-phospho-D-ribosyl)glycinamide + L-Glutamine + H2O -> ADP + 2-(Formamido)-N1-(5-phospho-D-ribosyl)acetamidine + L-Glutamate + H+ + Phosphate in the cytosol. Phosphoribosylformylglycinamidine synthase (EC 6.3.5.3), encoded by WP_053944243.1 or WP_053944666.1.
- ATP + 2-(Formamido)-N1-(5-phospho-D-ribosyl)acetamidine -> ADP + 5-amino-1-(5-phospho-D-ribosyl)imidazole + 2 H+ + Phosphate in the cytosol. Phosphoribosylaminoimidazole synthase (EC 6.3.3.1), encoded by WP_053944325.1.
- 5-amino-1-(5-phospho-D-ribosyl)imidazole + ATP + Bicarbonate -> 5-phosphoribosyl-5-carboxyaminoimidazole + ADP + H+ + Phosphate in the cytosol. Phosphoribosylaminoimidazole carboxylase (EC 6.3.4.18), no gene assigned.
- 5-amino-1-(5-phospho-D-ribosyl)imidazole-4-carboxylate <-> 5-phosphoribosyl-5-carboxyaminoimidazole in the cytosol. Phosphoribosylaminoimidazole carboxylase (mutase rxn) (EC 5.4.99.18), encoded by WP_053944604.1.
- L-Aspartate + Carbamoyl phosphate -> N-Carbamoyl-L-aspartate + H+ + Phosphate in the cytosol. Aspartate carbamoyltransferase (EC 2.1.3.2), encoded by WP_053944667.1.
- (S)-Dihydroorotate + H2O <-> N-Carbamoyl-L-aspartate + H+ in the cytosol. Dihydroorotase (EC 3.5.2.3), encoded by WP_053944261.1 or WP_053944456.1.
- ATP + L-Glutamine + H2O + UTP -> ADP + CTP + L-Glutamate + 2 H+ + Phosphate in the cytosol. CTP synthase (glutamine) (EC 6.3.4.2), encoded by WP_053944415.1.
- (S)-Dihydroorotate + Ubiquinone-8 -> Orotate + Ubiquinol-8 in the cytosol. Dihydoorotic acid dehydrogenase (quinone8), encoded by WP_053943554.1.
- Orotidine 5'-phosphate + Diphosphate <-> Orotate + 5-Phospho-alpha-D-ribose 1-diphosphate in the cytosol. Orotate phosphoribosyltransferase (EC 2.4.2.10), encoded by WP_053944684.1.
- L-Glutamine + H2O + 5-Phospho-alpha-D-ribose 1-diphosphate -> L-Glutamate + Diphosphate + 5-Phospho-beta-D-ribosylamine in the cytosol. Glutamine phosphoribosyldiphosphate amidotransferase (EC 2.4.2.14), encoded by WP_053944450.1.
- ATP + Glycine + 5-Phospho-beta-D-ribosylamine <-> ADP + N1-(5-Phospho-D-ribosyl)glycinamide + H+ + Phosphate in the cytosol. Phosphoribosylglycinamide synthase (EC 6.3.4.13), encoded by WP_053944325.1 or WP_053944515.1.
- ATP + Formate + N1-(5-Phospho-D-ribosyl)glycinamide -> ADP + N2-Formyl-N1-(5-phospho-D-ribosyl)glycinamide + H+ + Phosphate in the cytosol. GAR transformylase-T (EC 2.1.2.-), no gene assigned.
- (S)-Dihydroorotate + Menaquinone 8 -> Menaquinol 8 + Orotate in the cytosol. Dihydroorotic acid (menaquinone-8), encoded by WP_053943554.1.
- (S)-Dihydroorotate + O2 -> Hydrogen peroxide + Orotate in the cytosol. Dihydoorotic acid dehydrogenase  irreversible (EC 1.3.99.11), encoded by WP_053943554.1.
- H2O + IMP + NAD+ -> H+ + NADH + Xanthosine 5'-phosphate in the cytosol. IMP dehydrogenase (EC 1.1.1.205), encoded by WP_053944556.1.
- ATP + Ammonium + Xanthosine 5'-phosphate -> AMP + GMP + 2 H+ + Diphosphate in the cytosol. GMP synthase (EC 6.3.5.2), encoded by WP_053944693.1.
- DATP + GMP <-> DADP + GDP in the cytosol. Guanylate kinase  GMPdATP (EC 2.7.4.8), encoded by WP_053944437.1.
- ATP + L-Glutamine + H2O + Xanthosine 5'-phosphate -> AMP + L-Glutamate + GMP + 2 H+ + Diphosphate in the cytosol. GMP synthase (EC 6.3.5.2), encoded by WP_053944693.1.
- H+ + Orotidine 5'-phosphate -> CO2 + UMP in the cytosol. Orotidine-5'-phosphate decarboxylase (EC 4.1.1.23), encoded by WP_053944067.1.
- 5-amino-1-(5-phospho-D-ribosyl)imidazole-4-carboxylate + L-Aspartate + ATP -> (S)-2-[5-Amino-1-(5-phospho-D-ribosyl)imidazole-4-carboxamido]succinate + ADP + H+ + Phosphate in the cytosol. Phosphoribosylaminoimidazolesuccinocarboxamide synthase (EC 6.3.2.6), encoded by WP_053944245.1.

Genes: WP_053944247.1, WP_053943560.1, WP_053943823.1, WP_053944604.1, WP_053944667.1, WP_053944415.1, WP_053943554.1, WP_053944261.1, WP_053944456.1, WP_053944326.1, WP_053944437.1, WP_053944450.1, WP_053944693.1, WP_053944556.1, WP_053944067.1, WP_053944684.1, WP_053944325.1, WP_053944515.1, WP_053944245.1, WP_053944243.1, WP_053944666.1